Target: MAGEB5
Organism: Homo sapiens
Evidence: text mining, prediction, high-throughput screens or automatic expansion of pathway diagrams; not curated as such by hand
Identifier: Q9BZ81
Protein name: Melanoma-associated antigen B5

Text-mined or predicted regulation:
- Transcription factors without a cited paper, each regulates transcription of MAGEB5: EGR1, FOXA1, GATA2, STAT1, TAL1 [PAZAR, DoRothEA confidence D]

Intercellular roles and location: intracellular